One subsystem of AGORA2 Acidaminococcus sp HPA0509, a genome-scale metabolic model of Acidaminococcus sp HPA0509, version 2.01: 16 reactions and 13 genes.

1. O-Acetyl-L-homoserine acetate-lyase, EC 2.5.1.49
   O-Acetyl-L-homoserine + Reduced thioredoxin + thiosulfate(2-) ⇌ Acetate + proton + L-homocysteine + Sulfite + Oxidized thioredoxin  (cytosol)
   Genes: HMPREF1479_RS08930

2. homocysteine S-methyltransferase, EC 2.1.1.10
   S-Adenosyl-L-methionine + L-homocysteine → S-Adenosyl-L-homocysteine + proton + L-methionine  (cytosol)
   Genes: HMPREF1479_RS01880

3. S-adenosylhomocysteine nucleosidase reversible, EC 3.2.2.9
   S-Adenosyl-L-homocysteine + Water ⇌ Adenine + S-Ribosyl-L-homocysteine  (cytosol)
   Genes: HMPREF1479_RS05050 and HMPREF1479_RS05050

4. S-ribosylhomocysteine cleavage enzyme, EC 4.4.1.21
   S-Ribosyl-L-homocysteine → 4,5-dihydroxy-2,3-pentanedione + L-homocysteine  (cytosol)
   Genes: HMPREF1479_RS00190

5. Homocysteine Methyltransferase, EC 2.1.1.10
   L-homocysteine + S-Methyl-L-methionine → proton + 2 L-methionine  (cytosol)
   Genes: HMPREF1479_RS01880

6. Methionine Adenosyltransferase, EC 2.5.1.6
   ATP + Water + L-methionine → S-Adenosyl-L-methionine + hydrogenphosphate + Diphosphate  (cytosol)
   Genes: HMPREF1479_RS09485

7. 5-MethyltetrahydrofolateL-homocysteine S-methyltransferase, EC 2.1.1.13
   5-Methyltetrahydrofolate + L-homocysteine ⇌ proton + L-methionine + 5,6,7,8-Tetrahydrofolate  (cytosol)
   Genes: HMPREF1479_RS08485 or HMPREF1479_RS08480

8. Cysteine Desulfhydrase, EC 4.4.1.1
   L-cysteine + Water → Hydrogen sulfide + Ammonium + Pyruvate  (cytosol)
   Genes: HMPREF1479_RS01260 or HMPREF1479_RS00225

9. O-acetylhomoserine (thiol)-lyase, EC 2.5.1.49
   O-Acetyl-L-homoserine + Hydrogen sulfide → Acetate + proton + L-homocysteine  (cytosol)
   Genes: HMPREF1479_RS08930

10. O-succinylhomoserine lyase (H2S), irreversible, EC 4.2.99.9
   Hydrogen sulfide + O-Succinyl-L-homoserine → proton + L-homocysteine + Succinate  (cytosol)
   Genes: HMPREF1479_RS08930

11. O-succinylhomoserine lyase reversible, EC 4.2.99.9
   L-cysteine + O-Succinyl-L-homoserine ⇌ L-cystathionine + proton + Succinate  (cytosol)
   Genes: HMPREF1479_RS10110

12. cystathionine b-lyase, EC 4.4.1.8
   L-cystathionine + Water → L-homocysteine + Ammonium + Pyruvate  (cytosol)
   Genes: HMPREF1479_RS01260 or HMPREF1479_RS00225

13. homoserine O-succinyltransferase, EC 2.3.1.46
   L-homoserine + Succinyl-CoA → Coenzyme A + O-Succinyl-L-homoserine  (cytosol)
   Genes: HMPREF1479_RS00510

14. O-succinylhomoserine lyase (elimination)
   Water + O-Succinyl-L-homoserine → 2-Oxobutanoate + proton + Ammonium + Succinate  (cytosol)
   Genes: HMPREF1479_RS10110

15. O-Acetyl-L-homoserine succinate-lyase (adding cysteine), EC 2.5.1.48
   O-Acetyl-L-homoserine + L-cysteine → Acetate + L-cystathionine + proton  (cytosol)
   Genes: HMPREF1479_RS10110

16. L-Serine Ammonia-Lyase Ec:4.3.1.17
   L-serine → Ammonium + Pyruvate  (cytosol)
   Genes: HMPREF1479_RS05610 and HMPREF1479_RS05605

Genes: HMPREF1479_RS05050, HMPREF1479_RS08930, HMPREF1479_RS01260, HMPREF1479_RS00225, HMPREF1479_RS01880, HMPREF1479_RS00510, HMPREF1479_RS09485, HMPREF1479_RS10110, HMPREF1479_RS08485, HMPREF1479_RS08480, HMPREF1479_RS00190, HMPREF1479_RS05610, HMPREF1479_RS05605

Subsystem: Methionine and cysteine metabolism